L-arginine biosynthesis in Methylocystis hirsuta

Class: Amino-acid biosynthesis. Proteins placed by automatic annotation (unreviewed entries).

Sub-pathway: N(2)-acetyl-L-ornithine from L-glutamate
Step 1 of 4: amino-acid N-acetyltransferase (EC 2.3.1.1); glutamate N-acetyltransferase (EC 2.3.1.35). Genes: argJ (D1O30_05680, A0A3M9XMW3)
  L-glutamate + acetyl-CoA = N-acetyl-L-glutamate + CoA + H(+) [RHEA:24292]
  N(2)-acetyl-L-ornithine + L-glutamate = N-acetyl-L-glutamate + L-ornithine [RHEA:15349]
Step 2 of 4: acetylglutamate kinase (EC 2.7.2.8). Genes: argB (D1O30_05030, A0A3M9XMV7)
  N-acetyl-L-glutamate + ATP = N-acetyl-L-glutamyl 5-phosphate + ADP [RHEA:14629]
Step 3 of 4: N-acetyl-gamma-glutamyl-phosphate reductase (EC 1.2.1.38). Genes: argC (D1O30_08100, A0A3M9XUX9)
  N-acetyl-L-glutamate 5-semialdehyde + phosphate + NADP(+) = N-acetyl-L-glutamyl 5-phosphate + NADPH + H(+) [RHEA:21588]
Step 4 of 4: acetylornithine transaminase (EC 2.6.1.11). Genes: argD (D1O30_02710, A0A3M9XKA2)
  N(2)-acetyl-L-ornithine + 2-oxoglutarate = N-acetyl-L-glutamate 5-semialdehyde + L-glutamate [RHEA:18049]

Sub-pathway: carbamoyl phosphate from bicarbonate
Step 1 of 1: carbamoyl-phosphate synthase (glutamine-hydrolyzing) (EC 6.3.5.5). Genes: carA (D1O30_10590, A0A3M9XV85)
  hydrogencarbonate + L-glutamine + 2 ATP + H2O = carbamoyl phosphate + L-glutamate + 2 ADP + phosphate + 2 H(+) [RHEA:18633]
  L-glutamine + H2O = L-glutamate + NH4(+) [RHEA:15889]
Step 1 of 1: carbamoyl-phosphate synthase (glutamine-hydrolyzing) (EC 6.3.5.5); carbamoyl-phosphate synthase (ammonia) (EC 6.3.4.16). Genes: carB (D1O30_11165, A0A3M9XQY3)
  hydrogencarbonate + L-glutamine + 2 ATP + H2O = carbamoyl phosphate + L-glutamate + 2 ADP + phosphate + 2 H(+) [RHEA:18633]
  hydrogencarbonate + NH4(+) + 2 ATP = carbamoyl phosphate + 2 ADP + phosphate + 2 H(+) [RHEA:18029]

Sub-pathway: L-arginine from L-ornithine and carbamoyl phosphate
Step 2 of 3: argininosuccinate synthase (EC 6.3.4.5). Genes: argG (D1O30_08450, A0A3M9XV23)
  L-citrulline + L-aspartate + ATP = 2-(N(omega)-L-arginino)succinate + AMP + diphosphate + H(+) [RHEA:10932]
Step 3 of 3: argininosuccinate lyase (EC 4.3.2.1). Genes: argH (D1O30_02015, A0A3M9XJY6)
  2-(N(omega)-L-arginino)succinate = fumarate + L-arginine [RHEA:24020]
